Organism: Candidatus Rhodoluna planktonica. Proteins placed by automatic annotation (unreviewed entries).

Sub-pathway: L-tryptophan from chorismate
Step 2 of 5: anthranilate phosphoribosyltransferase (EC 2.4.2.18). Genes: trpD (A4Z71_04010, A0A1D9DZA3)
  N-(5-phospho-beta-D-ribosyl)anthranilate + diphosphate = 5-phospho-alpha-D-ribose 1-diphosphate + anthranilate [RHEA:11768]
Step 4 of 5: indole-3-glycerol-phosphate synthase (EC 4.1.1.48). Genes: A4Z71_03645 (A0A1D9DZ49)
  1-(2-carboxyphenylamino)-1-deoxy-D-ribulose 5-phosphate + H(+) = (1S,2R)-1-C-(indol-3-yl)glycerol 3-phosphate + CO2 + H2O [RHEA:23476]
Step 5 of 5: tryptophan synthase (EC 4.2.1.20). Genes: trpA (A4Z71_03655, A0A1D9DZ34), trpB (A4Z71_03650, A0A1D9DZ35)
  (1S,2R)-1-C-(indol-3-yl)glycerol 3-phosphate + L-serine = D-glyceraldehyde 3-phosphate + L-tryptophan + H2O [RHEA:10532]

Pathway: L-tryptophan biosynthesis (amino-acid biosynthesis) in Candidatus Rhodoluna planktonica.
